A KEGG organism pathway
Organism: Malania oleifera (Eukaryotes > Plants > Eudicots > Ximeniaceae)
Derived from the reference map by orthology, which does not show that the pathway is active here.

## Reaction sequence 1
1) UDP-glucose => UDP-4-dehydro-6-deoxy-D-glucose. UDP-glucose <=> UDP-4-dehydro-6-deoxy-D-glucose + H2O (R00293, EC 4.2.1.76). Catalysed by UDP-glucose 4,6-dehydratase: 131149464, 131151097, 131157107.
2) UDP-4-dehydro-6-deoxy-D-glucose <=> UDP-4-keto-rhamnose (R08704, EC 1.1.1.-, 5.1.3.-). Catalysed by 3,5-epimerase/4-reductase: 131164094.
3) UDP-4-keto-rhamnose => UDP-L-rhamnose. UDP-4-keto-rhamnose + NADPH + H+ <=> UDP-L-rhamnose + NADP+ (R08705, EC 1.1.1.-). Catalysed by 3,5-epimerase/4-reductase: 131164094.

## Reaction sequence 2
1) GDP-mannose => GDP-4-dehydro-6-deoxy-D-mannose. GDP-mannose <=> GDP-4-dehydro-6-deoxy-D-mannose + H2O (R00888, EC 4.2.1.47). Catalysed by GDPmannose 4,6-dehydratase: 131153367, 131168350.
2) GDP-4-dehydro-6-deoxy-D-mannose => GDP-L-fucose. GDP-L-fucose + NADP+ <=> GDP-4-dehydro-6-deoxy-D-mannose + NADPH + H+ (R05692, EC 1.1.1.271). Catalysed by GDP-L-fucose synthase: 131157140.

## Reaction sequence 3 (genes listed for only part of it)
1) D-Ribulose 5-phosphate <=> D-Arabinose 5-phosphate. D-Arabinose 5-phosphate <=> D-Ribulose 5-phosphate (R01530, EC 5.3.1.13). Catalysed by arabinose-5-phosphate isomerase: 131155132.
2) D-Arabinose 5-phosphate => 3-Deoxy-D-manno-octulosonate 8-phosphate. 3-Deoxy-D-manno-octulosonate 8-phosphate + Orthophosphate <=> Phosphoenolpyruvate + D-Arabinose 5-phosphate + H2O (R03254, EC 2.5.1.55). Catalysed by 2-dehydro-3-deoxyphosphooctonate aldolase (KDO 8-P synthase): 131143775.
3) 3-Deoxy-D-manno-octulosonate 8-phosphate => 3-Deoxy-D-manno-octulosonate. Reaction R03350. No gene is listed for this step.
4) 3-Deoxy-D-manno-octulosonate => CMP-3-deoxy-D-manno-octulosonate. CTP + 3-Deoxy-D-manno-octulosonate <=> Diphosphate + CMP-3-deoxy-D-manno-octulosonate (R03351, EC 2.7.7.38). Catalysed by 3-deoxy-manno-octulosonate cytidylyltransferase (CMP-KDO synthetase): 131144884, 131163491.

## Further reactions
* UDP-glucose => UDP-glucuronate. UDP-glucose + H2O + 2 NAD+ <=> UDP-glucuronate + 2 NADH + 2 H+ (R00286, EC 1.1.1.22). Catalysed by UDPglucose 6-dehydrogenase: 131143703, 131146364, 131147152.
* D-Mannose 1-phosphate <=> GDP-mannose. GTP + D-Mannose 1-phosphate <=> Diphosphate + GDP-mannose (R00885, EC 2.7.7.13). Catalysed by mannose-1-phosphate guanylyltransferase: 131145608, 131159852, 131165830.
* Ferricytochrome b5 => Ferrocytochrome b5. NADH + 2 Ferricytochrome b5 <=> NAD+ + 2 Ferrocytochrome b5 + H+ (R00100, EC 1.6.2.2). Catalysed by cytochrome-b5 reductase: 131143800, 131157225, 131160075, 131166458.
* D-Glucose 1-phosphate <=> UDP-glucose. UTP + D-Glucose 1-phosphate <=> Diphosphate + UDP-glucose (R00289, EC 2.7.7.64, 2.7.7.9). Catalysed by UTP--glucose-1-phosphate uridylyltransferase: 131144795, 131160127; UDP-sugar pyrophosphorylase: 131162338; UTP---glucose-1-phosphate uridylyltransferase: 131166360.
* N-Acetyl-alpha-D-glucosamine 1-phosphate => UDP-N-acetyl-alpha-D-glucosamine. UTP + N-Acetyl-alpha-D-glucosamine 1-phosphate <=> Diphosphate + UDP-N-acetyl-alpha-D-glucosamine (R00416, EC 2.7.7.23). Catalysed by UDP-N-acetylglucosamine/UDP-N-acetylgalactosamine diphosphorylase: 131159704.

Name of this pathway: O-Antigen nucleotide sugar biosynthesis - Malania oleifera
KEGG pathway mof00541
Class: Metabolism > Glycan biosynthesis and metabolism

## Modules complete in this genome
* GDP-L-Fuc biosynthesis, GDP-Man => GDP-L-Fuc (M01016)
* UDP-L-Rha biosynthesis, UDP-Glc => UDP-L-Rha (M01021)
